Gut microbiome atlas model msp_0267: genome-scale metabolic model of unclassified Bacteroides (metagenomic species pangenome msp_0267)
An automatically built model of a metagenomic species pangenome from the Human Gut Microbiome Atlas. It has no gene rules.

The model has 1964 reactions, 1831 metabolites and 0 genes. Metabolites by compartment: cytosol 1671, boundary 154, extracellular 5, extracellularC 1.
The model file names no subsystems; reactions are grouped by the subsystem or pathway that their identifiers have in BiGG, VMH, KEGG or MetaCyc, so a group may be only a fragment of its pathway.

Subsystems (reactions, genes):
- Reactions with no subsystem: 588, 0
- Transport: 168, 0
- Exchange and demand reactions: 144, 0
- Purine metabolism: 80, 0
- Pyrimidine metabolism: 51, 0
- Fatty acid biosynthesis: 48, 0
- Porphyrin and chlorophyll metabolism: 37, 0
- Glycine, serine and threonine metabolism: 25, 0
- Cysteine and methionine metabolism: 22, 0
- Pentose and glucuronate interconversions: 22, 0
- Amino sugar and nucleotide sugar metabolism: 21, 0
- Galactose metabolism: 21, 0
- Arginine and proline metabolism: 20, 0
- Ubiquinone and other terpenoid-quinone biosynthesis: 20, 0
- Starch and sucrose metabolism: 19, 0
- Pentose phosphate pathway: 19, 0
- Metabolism of xenobiotics by cytochrome P450: 19, 0
- Glycolysis / Gluconeogenesis: 18, 0
- Phenylalanine, tyrosine and tryptophan biosynthesis: 18, 0
- Aminoacyl-tRNA biosynthesis: 18, 0
- Nicotinate and nicotinamide metabolism: 17, 0
- Alanine, aspartate and glutamate metabolism: 17, 0
- Folate biosynthesis: 16, 0
- One carbon pool by folate: 16, 0
- Terpenoid backbone biosynthesis: 16, 0
- Lysine biosynthesis: 15, 0
- Glycerophospholipid metabolism: 15, 0
- Fructose and mannose metabolism: 15, 0
- Vitamin B6 metabolism: 14, 0
- Pyruvate metabolism: 14, 0
- Valine, leucine and isoleucine degradation: 14, 0
- Steroid hormone biosynthesis: 14, 0
- Lipopolysaccharide biosynthesis: 14, 0
- Pantothenate and CoA biosynthesis: 13, 0
- Glyoxylate and dicarboxylate metabolism: 13, 0
- Citrate cycle (TCA cycle): 13, 0
- Propanoate metabolism: 13, 0
- Valine, leucine and isoleucine biosynthesis: 13, 0
- Glycerolipid metabolism: 13, 0
- Histidine metabolism: 13, 0
- Riboflavin metabolism: 11, 0
- Thiamine metabolism: 11, 0
- Butanoate metabolism: 11, 0
- Drug metabolism - other enzymes: 11, 0
- Fatty Acid Degradation: 10, 0
- Phenylalanine metabolism: 9, 0
- Tyrosine metabolism: 9, 0
- Streptomycin biosynthesis: 8, 0
- Tryptophan metabolism: 8, 0
- Primary bile acid biosynthesis: 8, 0
- Peptidoglycan biosynthesis: 8, 0
- Glutathione metabolism: 7, 0
- Sphingolipid metabolism: 7, 0
- Nitrogen metabolism: 6, 0
- Inositol phosphate metabolism: 6, 0
- Lysine degradation: 5, 0
- Methane metabolism: 5, 0
- Benzoate degradation: 5, 0
- Biotin metabolism: 5, 0
- Cyanoamino acid metabolism: 5, 0
- Naphthalene degradation: 5, 0
- Taurine and hypotaurine metabolism: 4, 0
- beta-Alanine metabolism: 4, 0
- D-Glutamine and D-glutamate metabolism: 4, 0
- Phosphonate and phosphinate metabolism: 4, 0
- Aminobenzoate degradation: 4, 0
- Ascorbate and aldarate metabolism: 4, 0
- Phenylpropanoid biosynthesis: 4, 0
- Xylene degradation: 4, 0
- Lipoic acid metabolism: 4, 0
- Fluorobenzoate degradation: 4, 0
- Selenocompound metabolism: 3, 0
- Chloroalkane and chloroalkene degradation: 3, 0
- alpha-Linolenic acid metabolism: 3, 0
- Nitrotoluene degradation: 3, 0
- Retinol metabolism: 3, 0
- D-Alanine metabolism: 2, 0
- Sulfur metabolism: 2, 0
- Carbon fixation in photosynthetic organisms: 2, 0
- L-idonate degradation: 2, 0
- Caprolactam degradation: 2, 0
- Polycyclic aromatic hydrocarbon degradation: 2, 0
- Styrene degradation: 2, 0
- Butirosin and neomycin biosynthesis: 2, 0
- Arachidonic acid metabolism: 2, 0
- adenosylcobalamin biosynthesis II (aerobic): 2, 0
- tetrahydropteridine recycling: 2, 0
- Ether lipid metabolism: 2, 0
- superpathway of fatty acid biosynthesis II (plant): 2, 0
- (aminomethyl)phosphonate degradation: 1, 0
- Tropane, piperidine and pyridine alkaloid biosynthesis: 1, 0
- pyruvate fermentation to acetate and lactate I: 1, 0
- superoxide radicals degradation: 1, 0
- glucose and glucose-1-phosphate degradation: 1, 0
- Carbon fixation pathways in prokaryotes: 1, 0
- superpathway of chorismate metabolism: 1, 0
- S-methyl-5-thio-alpha-D-ribose 1-phosphate degradation II: 1, 0
- Dioxin degradation: 1, 0
- pentose phosphate pathway (oxidative branch) I: 1, 0
- sorbitol biosynthesis II: 1, 0
- beta-alanine biosynthesis II: 1, 0
- glycerol degradation V: 1, 0
- choline-O-sulfate degradation: 1, 0
- Synthesis and degradation of ketone bodies: 1, 0
- superpathway of (Kdo)2-lipid A biosynthesis: 1, 0
- succinoglycan biosynthesis: 1, 0
- D-arabinose degradation II: 1, 0
- sedoheptulose bisphosphate bypass: 1, 0
- homospermidine biosynthesis: 1, 0
- L-lysine biosynthesis I: 1, 0
- C5-Branched dibasic acid metabolism: 1, 0
- phenylmercury acetate degradation: 1, 0
- methylglyoxal degradation VI: 1, 0
- superpathway of seleno-compound metabolism: 1, 0
- 4-hydroxyphenylacetate degradation: 1, 0
- lactose degradation II: 1, 0
- Chlorocyclohexane and chlorobenzene degradation: 1, 0
- poly(ribitol phosphate) wall teichoic acid biosynthesis I (B. subtilis): 1, 0
- acetyl-CoA fermentation to butanoate II: 1, 0
- Isoflavonoid biosynthesis: 1, 0
- Biosynthesis of ansamycins: 1, 0
- colanic acid building blocks biosynthesis: 1, 0
- long-chain fatty acid activation: 1, 0
- N-Glycan biosynthesis: 1, 0
- Glycosphingolipid biosynthesis - ganglio series: 1, 0
- Penicillin and cephalosporin biosynthesis: 1, 0
- UREA CYCLE: 1, 0
- vancomycin resistance I: 1, 0
- Biosynthesis of unsaturated fatty acids: 1, 0
- heptadecane biosynthesis: 1, 0
- 9-decynoate biosynthesis: 1, 0
- enterobacterial common antigen biosynthesis: 1, 0
- superpathway of cytosolic glycolysis (plants), pyruvate dehydrogenase and TCA cycle: 1, 0
- palmitate biosynthesis I (animals and fungi): 1, 0
- superpathway of branched chain amino acid biosynthesis: 1, 0
- spermine and spermidine degradation I: 1, 0
- superpathway of phospholipid biosynthesis I (bacteria): 1, 0
- Flavone and flavonol biosynthesis: 1, 0
- 1,5-anhydrofructose degradation: 1, 0
- Drug metabolism - cytochrome P450: 1, 0
- sulfide oxidation III (persulfide dioxygenase): 1, 0
- ketogluconate metabolism: 1, 0
- Limonene and pinene degradation: 1, 0
- Polyketide sugar unit biosynthesis: 1, 0
- ATP biosynthesis: 1, 0
- L-leucine degradation I: 1, 0

Biomass reaction Biomass_Bacteria: 54.613 H2O + 59.98 ATP + 0.001787 NAD + 4.5e-05 NADH + 0.000335 NADPH + 0.000112 NADP + 0.000168 CoA + 0.01128 NH3 + 0.000223 FAD + 0.000223 Pyridoxal phosphate + 0.000223 S-Adenosyl-L-methionine + 0.000279 Acetyl-CoA + 0.2557 L-Glutamate + 0.000223 Heme + 0.003008 Mn2+ + 0.5953 Glycine + 0.003008 Zn2+ + 0.4991 L-Alanine + 0.2091 GTP + 0.3334 L-Lysine + 0.2342 L-Aspartate + 0.000223 GSH + 0.00376 Sulfate + 0.2874 L-Arginine + 0.1298 CTP + 0.2557 L-Glutamine + 0.2097 L-Serine + 0.000223 TPP + 0.003008 Cu2+ + 0.1493 L-Methionine + 0.1401 UTP + 0.004512 Ca2+ + 0.05523 L-Tryptophan + 0.18 L-Phenylalanine + 0.134 L-Tyrosine + 3.1e-05 Malonyl-CoA + 9.8e-05 Succinyl-CoA + 0.08899 L-Cysteine + 0.000223 Tetrahydrofolate + 0.004512 Cl- + 0.4378 L-Leucine + 0.02481 dATP + 0.03327 Putrescine + 0.0921 L-Histidine + 0.000223 5-10-Methylenetetrahydrofolate + 0.2148 L-Proline + 0.2342 L-Asparagine + 0.003008 Co2+ + 0.4119 L-Valine + 0.2465 L-Threonine + 0.000223 10-Formyltetrahydrofolate + 0.000223 Chorismate + 0.000223 Riboflavin + 0.02561 dGTP + 0.007519 Mg + 0.006744 Spermidine + 0.2823 L-Isoleucine + 0.000223 5-Methyltetrahydrofolate + 0.02561 dCTP + 0.02481 TTP + 0.000223 Siroheme + 5.5e-05 Bactoprenyl diphosphate + 0.006767 Fe2+ + 0.006767 fe3 + 0.001345 two linked disacharide tripeptide murein units (uncrosslinked, middle of chain) + 0.000605 two disacharide linked murein units, tripeptide crosslinked tetrapeptide (A2pm->D-ala) (middle of chain) + 0.005381 two linked disacharide tetrapeptide murein units (uncrosslinked, middle of chain) + 0.005448 two disacharide linked murein units, tetrapeptide corsslinked tetrapeptide (A2pm->D-ala) (middle of chain) + 0.000673 three disacharide linked murein units (tetrapeptide crosslinked tetrapeptide (A2pm->D-ala) & tetrapeptide corsslinked tetrapeptide (A2pm->D-ala)) (middle of chain) => 59.81 ADP + 58.8062 Phosphate + 0.7498 PPi + 59.81 H+ + Biomass